5-phospho-alpha-D-ribose 1-diphosphate biosynthesis in Natrialba chahannaoensis JCM 10990

Class: Metabolic intermediate biosynthesis. Proteins placed by automatic annotation (unreviewed entries).

Sub-pathway: 5-phospho-alpha-D-ribose 1-diphosphate from D-ribose 5-phosphate (route I)
Step 1 of 1: ribose-phosphate diphosphokinase (EC 2.7.6.1). Genes: prs (C482_05076, M0AXH8)
  D-ribose 5-phosphate + ATP = 5-phospho-alpha-D-ribose 1-diphosphate + AMP + H(+) [RHEA:15609]
